MapMan bin: Cell wall organisation > cellulose > cellulose synthase complex (CSC) > CSC trafficking > regulatory protein (SHOU4)
Species: Eragrostis curvula
Database: MapMan bin assignment (PLAZA 5.0)
Identifier: 21.1.1.3.1
Parent bin: Cell wall organisation > cellulose > cellulose synthase complex (CSC) > CSC trafficking

Genes assigned to this bin (2):
- EJB05_39382
- EJB05_08419
